# Prolactin signaling pathway - Eulemur rufifrons (Bennett's brown lemur)
KEGG pathway eruf04917
Organism: Eulemur rufifrons (Bennett's brown lemur) (Eukaryotes > Animals > Mammals > Primates)
Genes are placed on KEGG's reference pathway by orthology. The organism may not use every step.
Only part of this genome's gene assignments is listed here.
Class: Organismal Systems > Endocrine system

Prolactin (PRL) is a polypeptide hormone known to be involved in a wide range of biological functions including osmoregulation, lactation, reproduction, growth and development, endocrinology and metabolism, brain and behavior, and immunomodulation. PRL mediates its action through PRLR, a transmembrane protein of the hematopoietin cytokine receptor superfamily. At the protein level, the long PRLR isoform (long-R) and several short PRLR isoforms (short-R) have been detected. Acting through the long-R, PRL activates many signaling cascades including Jak2/Stat, the major cascade, Src kinase, phosphatidylinositol-3-kinase (PI3K)/AKT, and mitogen-activated protein kinase (MAPK) pathways. PRL cannot activate Jak2/Stat5 through the short-R, but can activate pathways including MAPK and PI3K pathways.

Interactions and regulation (reference wiring, genes placed by orthology):
Key: -> activation, -| inhibition, => induced expression, =| repressed expression, --- binding, -+- dissociation, ..> indirect effect, -/- lost interaction, ... state change.
PRL -> PRLR
PRLR -> JAK2
JAK2 -> SHC1 group (SHC1, SHC2, SHC3, SHC4)
SHC1 group -> SRC; GRB2
SRC -> PIK3CA group (PIK3CA, PIK3CB, PIK3CD, PIK3R2, PIK3R1, 138390622 [PIK3R1_2_3])
PIK3CA group -> Phosphatidylinositol-3,4,5-trisphosphate
Phosphatidylinositol-3,4,5-trisphosphate -> AKT2/AKT3/AKT1
AKT2/AKT3/AKT1 -| FOXO3 (phosphorylation)
GRB2 -> SOS2/SOS1
SOS2/SOS1 -> HRAS/KRAS/NRAS
HRAS/KRAS/NRAS -> RAF1; MAPK8/MAPK9/MAPK10
MAPK8/MAPK9/MAPK10 -> MAPK13 group (MAPK13, MAPK14, MAPK11, MAPK12)
MAPK13 group -> MAPK3/MAPK1
MAPK3/MAPK1 -> FOS (indirect effect)
FOS => CCND1
RAF1 -> MAP2K1/MAP2K2 (phosphorylation)
RAF1 -> PIK3CA group
RAF1 -> Phosphatidylinositol-3,4,5-trisphosphate
AKT2/AKT3/AKT1 -| GSK3B (phosphorylation)
GSK3B -| CCND1 (phosphorylation)
MAP2K1/MAP2K2 -> MAPK3/MAPK1 (phosphorylation)
JAK2 -> STAT1 group (STAT1, STAT3, 138392140 [STAT5A], 138392139 [STAT5B])
STAT1 group => CCND1; CISH; TNFSF11; CSN2; LHCGR; ESR1/ESR2; IRF1; TH; PRLR; SLC2A2; GCK; CCND2; INS
CISH -| PRLR
SOCS1 group (SOCS1, SOCS2, SOCS3, SOCS4, SOCS5, SOCS6, SOCS7) -| JAK2; STAT1 group
TNFSF11 -> TNFRSF11A
TNFRSF11A -> NFKB1/RELA (indirect effect)
NFKB1/RELA => CCND1
CGA -> LHCGR
LHCGR -> CYP17A1 (indirect effect)

Genes:
TH (138384721): tyrosine 3-monooxygenase [K00501; EC 1.14.16.2]
CYP17A1 (138376364): steroid 17alpha-monooxygenase / 17alpha-hydroxyprogesterone deacetylase [K00512; EC 1.14.14.19, 1.14.14.32]
PIK3CA (138386476): phosphatidylinositol-4,5-bisphosphate 3-kinase catalytic subunit alpha/beta/delta [K00922; EC 2.7.1.153]
PIK3CB (138386643): phosphatidylinositol-4,5-bisphosphate 3-kinase catalytic subunit alpha/beta/delta [K00922; EC 2.7.1.153]
PIK3CD (138390436): phosphatidylinositol-4,5-bisphosphate 3-kinase catalytic subunit alpha/beta/delta [K00922; EC 2.7.1.153]
NFKB1 (138394013): nuclear factor NF-kappa-B p105 subunit [K02580]
PIK3R2 (138388382): phosphoinositide-3-kinase regulatory subunit alpha/beta/delta [K02649]
138390622: phosphoinositide-3-kinase regulatory subunit alpha/beta/delta [K02649]
PIK3R1 (138398271): phosphoinositide-3-kinase regulatory subunit alpha/beta/delta [K02649]
HRAS (138384729): GTPase HRas [K02833]
GSK3B (138387912): glycogen synthase kinase 3 beta [K03083; EC 2.7.11.26]
SOS2 (138394642): son of sevenless [K03099]
SOS1 (138399764): son of sevenless [K03099]
LHCGR (138399917): lutropin-choriogonadotropic hormone receptor [K04248]
GRB2 (138392224): growth factor receptor-bound protein 2 [K04364]
RAF1 (138392974): RAF proto-oncogene serine/threonine-protein kinase [K04366; EC 2.7.11.1]
MAP2K1 (138392142): mitogen-activated protein kinase kinase 1 [K04368; EC 2.7.12.2]
MAP2K2 (138390757): mitogen-activated protein kinase kinase 2 [K04369; EC 2.7.12.2]
MAPK3 (138394041): mitogen-activated protein kinase 1/3 [K04371; EC 2.7.11.24]
MAPK1 (138401920): mitogen-activated protein kinase 1/3 [K04371; EC 2.7.11.24]
FOS (138380739): proto-oncogene protein c-fos [K04379]
MAPK8 (138375976): mitogen-activated protein kinase 8/9/10 (c-Jun N-terminal kinase) [K04440; EC 2.7.11.24]
MAPK9 (138383512): mitogen-activated protein kinase 8/9/10 (c-Jun N-terminal kinase) [K04440; EC 2.7.11.24]
MAPK10 (138393970): mitogen-activated protein kinase 8/9/10 (c-Jun N-terminal kinase) [K04440; EC 2.7.11.24]
MAPK13 (138395244): p38 MAP kinase [K04441; EC 2.7.11.24]
MAPK14 (138395533): p38 MAP kinase [K04441; EC 2.7.11.24]
MAPK11 (138396253): p38 MAP kinase [K04441; EC 2.7.11.24]
MAPK12 (138397578): p38 MAP kinase [K04441; EC 2.7.11.24]
JAK2 (138387249): Janus kinase 2 [K04447; EC 2.7.10.2]
AKT2 (138374757): RAC serine/threonine-protein kinase [K04456; EC 2.7.11.1]
AKT3 (138393399): RAC serine/threonine-protein kinase [K04456; EC 2.7.11.1]
AKT1 (138396936): RAC serine/threonine-protein kinase [K04456; EC 2.7.11.1]
CCND1 (138385387): G1/S-specific cyclin-D1 [K04503]
INS (138385441): insulin [K04526]
STAT3 (138392149): signal transducer and activator of transcription 3 [K04692]
SOCS1 (138394377): suppressor of cytokine signaling 1 [K04694]
SOCS2 (138396927): suppressor of cytokine signaling 2 [K04695]
SOCS3 (138391782): suppressor of cytokine signaling 3 [K04696]
SOCS4 (138380390): suppressor of cytokine signaling 4 [K04697]
SOCS5 (138399659): suppressor of cytokine signaling 5 [K04698]
SOCS6 (138383215): suppressor of cytokine signaling 6/7 [K04699]
SOCS7 (138392088): suppressor of cytokine signaling 6/7 [K04699]
CISH (138386908): cytokine inducible SH2-containing protein [K04701]
RELA (138385332): transcription factor p65 [K04735]
PRLR (138398321): prolactin receptor [K05081]
TNFRSF11A (138383247): tumor necrosis factor receptor superfamily member 11A [K05147]
PRL (138398929): prolactin [K05439]
TNFSF11 (138382679): tumor necrosis factor ligand superfamily member 11 [K05473]
SRC (138401091): tyrosine-protein kinase Src [K05704; EC 2.7.10.2]
SHC1 (138390807): SHC-transforming protein 1 [K06279]
SLC2A2 (138388001): MFS transporter, SP family, solute carrier family 2 (facilitated glucose transporter), member 2 [K07593]
KRAS (138397627): GTPase KRas [K07827]
NRAS (138390105): GTPase NRas [K07828]
CGA (138395668): glycoprotein hormones alpha chain [K08522]
ESR1 (138395799): estrogen receptor alpha [K08550]
ESR2 (138395070): estrogen receptor beta [K08551]
FOXO3 (138395530): forkhead box protein O3 [K09408]
IRF1 (138393022): interferon regulatory factor 1 [K09444]
CCND2 (138396569): G1/S-specific cyclin-D2 [K10151]
STAT1 (138396299): signal transducer and activator of transcription 1 [K11220]
138392140: signal transducer and activator of transcription 5A [K11223]
138392139: signal transducer and activator of transcription 5B [K11224]
GCK (138377511): glucokinase [K12407; EC 2.7.1.2]
CSN2 (138374275): beta-casein [K17107]
SHC2 (138374123): SHC-transforming protein 2 [K17447]
SHC3 (138387115): SHC-transforming protein 3 [K17448]
SHC4 (138376166): SHC-transforming protein 4 [K17449]
